Organism: Daphoenositta chrysoptera. Proteins placed by automatic annotation (unreviewed entries).

Member: phosphatidate phosphatase (EC 3.1.3.4); diacylglycerol diphosphate phosphatase (EC 3.6.1.75); 2-lysophosphatidate phosphatase (EC 3.1.3.106). Genes: Plpp1 (DAPCHR_R02753, A0A7K6G2X1)
  a 1,2-diacyl-sn-glycero-3-phosphate + H2O = a 1,2-diacyl-sn-glycerol + phosphate [RHEA:27429]
  a monoacyl-sn-glycero-3-phosphate + H2O = a monoacylglycerol + phosphate [RHEA:46736]
  an N-acylsphing-4-enine 1-phosphate + H2O = an N-acylsphing-4-enine + phosphate [RHEA:33743]
  (9Z)-octadecenoyl-sn-glycero-3-phosphate + H2O = (9Z-octadecenoyl)-glycerol + phosphate [RHEA:50884]
  1,2-di-(9Z-octadecenoyl)-sn-glycero-3-phosphate + H2O = 1,2-di-(9Z-octadecenoyl)-sn-glycerol + phosphate [RHEA:43244]
  N-(octanoyl)-sphing-4-enine-1-phosphate + H2O = N-octanoylsphing-4-enine + phosphate [RHEA:62040]
  sphing-4-enine 1-phosphate + H2O = sphing-4-enine + phosphate [RHEA:27518]
  1,2-dihexadecanoyl-sn-glycero-3-phosphate + H2O = 1,2-dihexadecanoyl-sn-glycerol + phosphate [RHEA:43236]
  N-(9Z-octadecenoyl)-ethanolamine phosphate + H2O = N-(9Z-octadecenoyl) ethanolamine + phosphate [RHEA:62160]
  a 1,2-diacyl-sn-glycerol 3-diphosphate + H2O = a 1,2-diacyl-sn-glycero-3-phosphate + phosphate + H(+) [RHEA:27449]
  1-(9Z-octadecenoyl)-sn-glycero-3-phosphate + H2O = 1-(9Z-octadecenoyl)-sn-glycerol + phosphate [RHEA:39835]
  a 1-acyl-sn-glycero-3-phosphate + H2O = a 1-acyl-sn-glycerol + phosphate [RHEA:33155]
  1-hexadecanoyl-2-(9Z-octadecenoyl)-sn-glycero-3-phosphate + H2O = 1-hexadecanoyl-2-(9Z-octadecenoyl)-sn-glycerol + phosphate [RHEA:41255]
Other members. Genes: Plpp4 (DAPCHR_R01188, A0A7K6F7M1), Plpp5 (DAPCHR_R11424, A0A7K6FIF2), Lpcat1 (DAPCHR_R11133, A0A7K6FVJ4)

Pathway: phospholipid metabolism (lipid metabolism) in Daphoenositta chrysoptera.
